# Cellular respiration > oxidative phosphorylation

Organism: Avicennia marina
Source: MapMan bin assignment (PLAZA 5.0)

Cellular respiration > oxidative phosphorylation > NADH dehydrogenase complex (36):
MSTRG.12083, MSTRG.17355, MSTRG.24283, MSTRG.17705, MSTRG.1145, MSTRG.22945, MSTRG.7988, MSTRG.15348, MSTRG.2096, MSTRG.72, MSTRG.23241, MSTRG.6460, MSTRG.18357, MSTRG.24643, MSTRG.15657, MSTRG.11270, MSTRG.3473, MSTRG.13010, MSTRG.12371, MSTRG.8697, MSTRG.9205, MSTRG.18590, MSTRG.26930, MSTRG.27675, MSTRG.18283,
MSTRG.3699, MSTRG.14470, MSTRG.5398, MSTRG.16378, MSTRG.5074, MSTRG.20040, MSTRG.13653, MSTRG.1267, MSTRG.3526, MSTRG.2479, MSTRG.11667

Cellular respiration > oxidative phosphorylation > alternative NAD(P)H dehydrogenase activities (9):
- MSTRG.10234
- MSTRG.11876
- MSTRG.14677
- MSTRG.1764
- MSTRG.17686
- MSTRG.25737
- MSTRG.27798
- MSTRG.3598
- MSTRG.6522

Cellular respiration > oxidative phosphorylation > cytochrome c reductase complex (15):
MSTRG.11110, MSTRG.11762, MSTRG.13989, MSTRG.15453, MSTRG.15938, MSTRG.19543, MSTRG.24078, MSTRG.27254, MSTRG.3010, MSTRG.3096, MSTRG.3351, MSTRG.6029, MSTRG.7286, MSTRG.8055, MSTRG.9439

Cellular respiration > oxidative phosphorylation > cytochrome c (8):
MSTRG.11189, MSTRG.1591, MSTRG.16477, MSTRG.18416, MSTRG.20329, MSTRG.22659, MSTRG.27795, MSTRG.27875

Cellular respiration > oxidative phosphorylation > cytochrome c oxidase complex (14):
MSTRG.10211, MSTRG.11925, MSTRG.13884, MSTRG.15643, MSTRG.22652, MSTRG.22722, MSTRG.23338, MSTRG.23644, MSTRG.24444, MSTRG.27474, MSTRG.4721, MSTRG.6190, MSTRG.8966, MSTRG.9438

Cellular respiration > oxidative phosphorylation > ATP synthase complex (19):
MSTRG.13567, MSTRG.13754, MSTRG.14155, MSTRG.15649, MSTRG.17771, MSTRG.18641, MSTRG.21078, MSTRG.21145, MSTRG.2196, MSTRG.22966, MSTRG.26054, MSTRG.26403, MSTRG.27243, MSTRG.28071, MSTRG.3120, MSTRG.5022, MSTRG.8393, MSTRG.876, MSTRG.8859

Identifier: 2.4
Parent bin: Cellular respiration
Child terms with annotated genes: Cellular respiration > oxidative phosphorylation > NADH dehydrogenase complex (36); Cellular respiration > oxidative phosphorylation > alternative NAD(P)H dehydrogenase activities (9); Cellular respiration > oxidative phosphorylation > cytochrome c reductase complex (15); Cellular respiration > oxidative phosphorylation > cytochrome c (8); Cellular respiration > oxidative phosphorylation > cytochrome c oxidase complex (14); Cellular respiration > oxidative phosphorylation > ATP synthase complex (19)
